Virion - Ebolavirus, Lyssavirus and Morbillivirus - Strigops habroptila (Kakapo)
KEGG pathway shab03265
Organism: Strigops habroptila (Kakapo) (Eukaryotes > Animals > Birds > Psittaciformes)
Genes are placed on KEGG's reference pathway by orthology. The organism may not use every step.
Class: Genetic Information Processing > Information processing in viruses

[Genes]
- NGFR (115617919): tumor necrosis factor receptor superfamily member 16 [K02583]
- CHRNA1 (115608341): acetylcholine receptor subunit alpha [K04803]
- NCAM2 (115604022): neural cell adhesion molecule [K06491]
- NCAM1 (115616262): neural cell adhesion molecule [K06491]
- 115603406: C-type lectin domain family 4 member L/M [K06563]
- NECTIN4 (115602530): poliovirus receptor-related 4 [K06593]
- NPC1 (115616481): NPC intracellular cholesterol transporter 1 [K12385]
